# RNA processing > organelle machinery > RNA modification > C-to-U RNA editing > PPR-type RNA editing factor activities > RNA editing factor (CRR21)

Organism: Petunia axillaris
Source: MapMan bin assignment (PLAZA 5.0)

Genes assigned to this bin (1):
- Peaxi162Scf00114g00017

Identifier: 16.11.3.3.4.44
Parent bin: RNA processing > organelle machinery > RNA modification > C-to-U RNA editing > PPR-type RNA editing factor activities
